Amino sugar and nucleotide sugar metabolism - Entomobacter blattae
KEGG pathway ebla00520
Organism: Entomobacter blattae (Prokaryotes > Bacteria > Alphaproteobacteria > Entomobacter)
Projected from a reference pathway through KEGG orthologs, so not all of it need apply to this organism.
Class: Metabolism > Glycan biosynthesis and metabolism

UDP-MurNAc biosynthesis, Fru-6P => UDP-MurNAc (module M00995, complete in this genome)
Step 1: D-Fructose 6-phosphate => D-Glucosamine 6-phosphate. L-Glutamine + D-Fructose 6-phosphate <=> L-Glutamate + D-Glucosamine 6-phosphate (R00768, EC 2.6.1.16). Catalysed by glutamine---fructose-6-phosphate transaminase (isomerizing): nodM (JGUZn3_16920).
Step 2: D-Glucosamine 6-phosphate <=> alpha-D-Glucosamine 1-phosphate. alpha-D-Glucosamine 1-phosphate <=> D-Glucosamine 6-phosphate (R02060, EC 5.4.2.10). Catalysed by phosphoglucosamine mutase: glmM (JGUZn3_18270).
Step 3: alpha-D-Glucosamine 1-phosphate => N-Acetyl-alpha-D-glucosamine 1-phosphate. Acetyl-CoA + alpha-D-Glucosamine 1-phosphate <=> CoA + N-Acetyl-alpha-D-glucosamine 1-phosphate (R05332, EC 2.3.1.157). Catalysed by bifunctional UDP-N-acetylglucosamine pyrophosphorylase / glucosamine-1-phosphate N-acetyltransferase: glmU_1 (JGUZn3_08640), glmU_2 (JGUZn3_16930).
Step 4: N-Acetyl-alpha-D-glucosamine 1-phosphate => UDP-N-acetyl-alpha-D-glucosamine. UTP + N-Acetyl-alpha-D-glucosamine 1-phosphate <=> Diphosphate + UDP-N-acetyl-alpha-D-glucosamine (R00416, EC 2.7.7.23). Catalysed by bifunctional UDP-N-acetylglucosamine pyrophosphorylase / glucosamine-1-phosphate N-acetyltransferase: glmU_1, glmU_2.
Step 5: UDP-N-acetyl-alpha-D-glucosamine => UDP-N-acetyl-3-(1-carboxyvinyl)-D-glucosamine. Phosphoenolpyruvate + UDP-N-acetyl-alpha-D-glucosamine <=> UDP-N-acetyl-3-(1-carboxyvinyl)-D-glucosamine + Orthophosphate (R00660, EC 2.5.1.7). Catalysed by UDP-N-acetylglucosamine 1-carboxyvinyltransferase: murA (JGUZn3_14330).
Step 6: UDP-N-acetyl-3-(1-carboxyvinyl)-D-glucosamine => UDP-N-acetylmuramate. UDP-N-acetylmuramate + NAD+ <=> UDP-N-acetyl-3-(1-carboxyvinyl)-D-glucosamine + NADH + H+ (R03191, EC 1.3.1.98). Catalysed by UDP-N-acetylmuramate dehydrogenase: murB (JGUZn3_01670). Alternatively: UDP-N-acetylmuramate + NADP+ <=> UDP-N-acetyl-3-(1-carboxyvinyl)-D-glucosamine + NADPH + H+ (R03192, EC 1.3.1.98). Catalysed by UDP-N-acetylmuramate dehydrogenase: murB.

GDP-Man biosynthesis, Fru-6P => GDP-Man (module M01000, complete in this genome)
Step 1: D-Fructose 6-phosphate <=> D-Mannose 6-phosphate. D-Mannose 6-phosphate <=> D-Fructose 6-phosphate (R00772, EC 5.3.1.8). Catalysed by mannose-1-phosphate guanylyltransferase / mannose-6-phosphate isomerase: manC1 (JGUZn3_01130).
Step 2: D-Mannose 6-phosphate <=> D-Mannose 1-phosphate (R01818, EC 5.4.2.8). Catalysed by phosphomannomutase: algC (JGUZn3_19340).
Step 3: D-Mannose 1-phosphate <=> GDP-mannose. GTP + D-Mannose 1-phosphate <=> Diphosphate + GDP-mannose (R00885, EC 2.7.7.13). Catalysed by mannose-1-phosphate guanylyltransferase / mannose-6-phosphate isomerase: manC1.

UDP-GlcA/GalA biosynthesis, UDP-Glc => UDP-GlcA => UDP-GalA (module M00999, complete in this genome)
Step 1: UDP-glucose => UDP-glucuronate. UDP-glucose + H2O + 2 NAD+ <=> UDP-glucuronate + 2 NADH + 2 H+ (R00286, EC 1.1.1.22). Catalysed by UDPglucose 6-dehydrogenase: rkpK (JGUZn3_08590).
Step 2: UDP-glucuronate <=> UDP-D-galacturonate (R01385, EC 5.1.3.6). Catalysed by UDP-glucuronate 4-epimerase: wbgU (JGUZn3_07250).

UDP-Glc biosynthesis, Glc => UDP-Glc (module M00549, partly present)
Step 1: alpha-D-Glucose => alpha-D-Glucose 6-phosphate. ATP + alpha-D-Glucose <=> ADP + alpha-D-Glucose 6-phosphate (R01786, EC 2.7.1.2). Catalysed by glucokinase: glk (JGUZn3_08920).
Step 2: alpha-D-Glucose 6-phosphate <=> D-Glucose 1-phosphate. Reaction R00959. No gene is listed for this step.
Step 3: D-Glucose 1-phosphate <=> UDP-glucose. UTP + D-Glucose 1-phosphate <=> Diphosphate + UDP-glucose (R00289, EC 2.7.7.9). Catalysed by UTP--glucose-1-phosphate uridylyltransferase: gtaB (JGUZn3_19350).

Further reactions
UDP-glucose <=> UDP-alpha-D-galactose (R00291, EC 5.1.3.2). Catalysed by UDP-glucose 4-epimerase: galE (JGUZn3_07360).
alpha-D-Glucose 6-phosphate <=> beta-D-Fructose 6-phosphate (R02740, EC 5.3.1.9). Catalysed by transaldolase / glucose-6-phosphate isomerase: tal (JGUZn3_02230).
alpha-D-Glucose 6-phosphate <=> D-Fructose 6-phosphate (R13199, EC 5.3.1.9). Catalysed by transaldolase / glucose-6-phosphate isomerase: tal.
D-Glucose 1-phosphate <=> CDP-glucose. CTP + D-Glucose 1-phosphate <=> Diphosphate + CDP-glucose (R00956, EC 2.7.7.33). Catalysed by glucose-1-phosphate cytidylyltransferase: rfbF (JGUZn3_05740).
D-Glucose 1-phosphate => dTDP-glucose. dTTP + D-Glucose 1-phosphate <=> Diphosphate + dTDP-glucose (R02328, EC 2.7.7.24). Catalysed by glucose-1-phosphate thymidylyltransferase: rfbA (JGUZn3_04890).
D-Fructose => D-Fructose 6-phosphate. ATP + D-Fructose <=> ADP + D-Fructose 6-phosphate (R00760, EC 2.7.1.4). Catalysed by fructokinase: scrK (JGUZn3_07440).

Modules complete in this genome
UDP-GlcNAc biosynthesis, prokaryotes, Fru-6P => UDP-GlcNAc (M00909)
UDP-MurNAc biosynthesis, Fru-6P => UDP-MurNAc (M00995)
UDP-GlcA/GalA biosynthesis, UDP-Glc => UDP-GlcA => UDP-GalA (M00999)
GDP-Man biosynthesis, Fru-6P => GDP-Man (M01000)
